Organism: Prunus mume
Source: PlantRegMap (part 1 of 4)
Method: promoter scan with the factor's binding motif, no further support

Genes with the motif in their promoter (8300):
LOC103337907, LOC103329365, LOC103319009, LOC103329660, LOC103331836, LOC103337227, LOC103321251, LOC103333188, LOC103327606, LOC103341223, LOC103342630, LOC103324604, LOC103341013, LOC103344008, LOC103329650, LOC103320669, LOC103319212, LOC103334968, LOC103330398, LOC103340679, LOC103324126, LOC103325651, LOC103324318, LOC103328765, LOC103332143,
LOC103338228, LOC103338443, LOC103343948, LOC103334087, LOC103342338, LOC103339877, LOC103333863, LOC103336140, LOC103328181, LOC103325673, LOC103339413, LOC107880664, LOC103329159, LOC103329419, LOC103319001, LOC103330965, LOC103320389, LOC103319906, LOC103344578, LOC103329276, LOC103338919, LOC103325820, LOC103340698, LOC103323565, LOC103326994,
LOC103332463, LOC103321281, LOC103330187, LOC103328226, LOC103333137, LOC103333042, LOC103335835, LOC103342161, LOC103340001, LOC103327892, LOC103329464, LOC103342513, LOC103331117, LOC103322866, LOC103335120, LOC103344172, LOC103321610, LOC103336686, LOC103334952, LOC103340242, LOC103341512, LOC103331233, LOC103332892, LOC103323606, LOC103335659,
LOC103332955, LOC103325754, LOC103324521, LOC103338206, LOC103341565, LOC103332152, LOC103318751, LOC103323237, LOC103338820, LOC103320040, LOC103323856, LOC103323682, LOC103329102, LOC103337875, LOC103342784, LOC103333136, LOC103338982, LOC103329756, LOC103326314, LOC103327836, LOC103335857, LOC107881011, LOC103320647, LOC107881763, LOC107881013,
LOC103332527, LOC103324181, LOC103324745, LOC103330538, LOC103332200, LOC103329191, LOC103339389, LOC103330019, LOC103326673, LOC103339953, LOC103329811, LOC103339443, LOC103334684, LOC103332245, LOC103323908, LOC103339723, LOC103327916, LOC103322248, LOC103339242, LOC103323343, LOC103327564, LOC103331968, LOC107880264, LOC103330827, LOC103336457,
LOC103335533, LOC103331604, LOC103327147, LOC103326566, LOC107882063, LOC103321207, LOC103340968, LOC103328635, LOC103333387, LOC107881204, LOC103333555, LOC103340595, LOC103336985, LOC103340307, LOC103335842, LOC103331894, LOC103339006, LOC103325033, LOC103338808, LOC103328104, LOC103327193, LOC103338788, LOC103321649, LOC103333119, LOC103318708,
LOC107881448, LOC103340691, LOC103329368, LOC103327801, LOC103325732, LOC107880739, LOC103327067, LOC103326350, LOC103337541, LOC107880935, LOC103343113, LOC103333221, LOC103318786, LOC103340021, AG, LOC103326991, LOC103320764, LOC103329545, LOC103331980, LOC103336268, LOC103324185, LOC103344336, LOC103323551, LOC103335639, LOC103329947,
LOC103326387, LOC103339421, LOC107880790, LOC103335779, LOC103336147, LOC103341917, LOC103341321, LOC103330612, LOC103325703, LOC103341249, LOC103342594, LOC103338472, LOC103340128, LOC103343476, LOC103332514, LOC103321164, LOC103338610, LOC103343716, LOC103333991, LOC103343945, LOC103337450, LOC107880357, LOC103322237, LOC103326427, LOC103321441,
LOC103320460, LOC103343620, LOC103337491, LOC103343436, LOC103328915, LOC103318598, LOC103339063, LOC103334141, LOC103331756, LOC103322125, LOC103339529, LOC103326290, LOC107881578, LOC103340834, LOC103335623, LOC103331248, LOC103330879, LOC103335142, LOC103335141, LOC103326593, LOC103320465, LOC103338736, LOC103319151, LOC103340436, LOC103340047,
LOC103341962, LOC103333721, LOC103333040, LOC103319323, LOC103322597, LOC103331243, LOC103331398, LOC103324879, LOC103343033, LOC103338649, LOC103336837, LOC103331878, LOC103331935, LOC103338196, LOC103334653, LOC103329771, LOC103333162, LOC103342063, LOC103329971, LOC103335239, LOC103330844, LOC103344664, LOC103320746, LOC103322087, LOC103333474,
LOC103332740, LOC103341117, LOC103327535, LOC103324046, LOC103322989, LOC103333914, LOC103342199, LOC103324238, LOC103340472, LOC103334893, LOC103335768, LOC103342994, LOC103328591, LOC103344545, LOC103328480, LOC103323726, LOC103326336, LOC103335958, LOC103334085, LOC103344140, LOC103337919, LOC103335462, LOC103333575, LOC103320542, LOC103328644,
LOC103320620, LOC103330840, LOC103323084, LOC103338019, LOC103319854, LOC103343496, LOC103339355, LOC103319571, LOC103339467, LOC103343330, LOC103321807, LOC103323321, LOC103322985, LOC103320221, LOC103326725, LOC103329305, LOC103335833, LOC103326245, LOC103318579, LOC103336011, LOC103335027, LOC103340248, LOC103325733, LOC103319927, LOC103335024,
LOC103336465, LOC103318711, LOC103334806, LOC103318634, LOC103337026, LOC103342239, LOC103336133, LOC103335463, LOC103331250, LOC103326101, LOC103331130, LOC103332773, LOC103318636, LOC103343177, LOC103321604, LOC103324800, LOC103337688, LOC103333200, LOC103320450, LOC103320037, LOC103338002, LOC103340888, LOC103327648, LOC103324454, LOC103342120,
LOC103332533, LOC103331276, LOC103329849, LOC103333678, LOC103342135, LOC103338010, LOC103341294, LOC103335752, LOC103341112, LOC103333311, LOC103334645, LOC103339091, LOC103325169, LOC103333245, LOC103325226, LOC103322983, LOC103339390, LOC103320193, LOC103328736, LOC103343669, LOC103322130, LOC103322199, LOC103319874, LOC103320927, LOC103333016,
LOC103319643, LOC103334285, LOC103326315, LOC103335382, LOC103342112, LOC103329768, LOC103325417, LOC103342559, LOC103326279, LOC107880894, LOC103343552, LOC103331703, LOC103338787, LOC103335152, LOC103320230, LOC103329478, LOC103323762, LOC103327738, LOC103323541, LOC103339423, LOC103333490, LOC103329788, LOC103323203, LOC103331849, LOC103336053,
LOC107880421, LOC103322655, LOC103322489, LOC103338531, LOC103320999, LOC103342177, LOC103330738, LOC103343464, LOC103340089, LOC103333258, LOC103333328, LOC103331931, LOC103321574, LOC103342108, LOC103337894, LOC103334680, LOC103341596, LOC103336575, LOC103335829, LOC103330222, LOC103336062, LOC103332520, LOC107881797, LOC103337713, LOC103336303,
LOC103328737, LOC103322728, LOC103330062, LOC103325940, LOC103332012, LOC103341695, LOC103335745, LOC103333203, LOC103320307, LOC103338315, LOC103324592, LOC103333103, LOC103326802, LOC103343848, LOC103336311, LOC103327154, LOC103325655, LOC103330290, LOC103323226, LOC103322682, LOC103329878, LOC103321266, LOC103327607, LOC103325323, LOC103340534,
LOC103338446, LOC103337351, LOC103337346, LOC103333491, LOC103324316, LOC103332244, LOC103322043, LOC103331113, LOC103337991, LOC103322838, LOC103338563, LOC107881154, LOC103340879, LOC103339557, LOC103319892, LOC103325821, LOC103324723, LOC103325585, LOC103340507, LOC103332041, LOC103321851, LOC103335720, LOC103338884, LOC103336562, LOC103322405,
LOC103326445, LOC103336509, LOC103319369, LOC103323093, LOC103324572, LOC103325648, LOC103327138, LOC107881596, LOC103343193, LOC103320591, LOC103329961, LOC103321369, LOC103323495, LOC103321895, LOC103338109, LOC107880130, LOC103335383, LOC103337152, LOC103329859, LOC103321571, LOC103341831, LOC103329762, LOC103343169, LOC103333197, LOC107880404,
LOC103343621, LOC103339295, LOC103324369, LOC103343840, LOC103331364, LOC103338467, LOC103336488, LOC103344025, LOC103319704, LOC103320269, LOC103328479, LOC103329403, LOC103337605, LOC103319453, LOC103319108, LOC103320706, LOC103325147, LOC103336685, LOC103342625, LOC103329442, LOC103334084, LOC103323497, LOC103321322, LOC103332854, LOC103329755,
LOC103326791, LOC103326168, LOC103322500, LOC103338093, LOC103343987, LOC103321157, LOC103325099, LOC103338932, LOC103337708, LOC103337585, LOC103327389, LOC103335665, LOC103326344, LOC103319236, LOC103333463, LOC103336391, LOC103331506, LOC103326162, LOC103331206, LOC103324550, LOC103329600, LOC103334293, LOC107882014, LOC103341022, LOC103331451,
LOC103321200, LOC103330315, LOC103336082, LOC103328282, LOC103322326, LOC103325774, LOC103341200, LOC103334239, LOC103334304, LOC103344126, LOC103323910, LOC103339718, LOC103319513, LOC107880489, LOC107880774, LOC103335003, LOC103323247, LOC103334014, LOC103328659, LOC103321011, LOC103332016, LOC103332212, LOC103327289, LOC103320893, LOC103326618,
LOC103340561, LOC103339081, LOC103333596, LOC107880080, LOC103336218, LOC103319306, LOC107880125, LOC103344304, LOC103341887, LOC103332075, LOC103331213, LOC103323385, LOC103334681, LOC103324476, LOC103331287, LOC103338883, LOC103321670, LOC103328217, LOC103319485, LOC103331725, LOC103338601, LOC103334279, LOC103328295, LOC103337575, LOC103338827,
LOC103326551, LOC103330730, LOC103337893, LOC103332827, LOC103333990, LOC107880118, LOC103320495, LOC103334868, LOC103344237, LOC103321789, LOC103325261, LOC103323256, LOC103327124, LOC103329835, LOC103344714, LOC103325145, LOC103334213, LOC103341767, LOC103332026, LOC103322417, LOC103329492, LOC103336390, LOC103325026, LOC103338689, LOC103328541,
LOC103341126, LOC103321130, LOC103326832, LOC103342529, LOC103319537, LOC103339267, LOC103323421, LOC103319471, LOC103322180, LOC103344150, LOC103342518, LOC103329075, LOC103323355, LOC103339788, LOC103321226, LOC103321567, LOC103341960, LOC103321420, LOC103326463, LOC103335551, LOC103338331, LOC103326358, LOC103326738, LOC103331136, LOC103321285,
LOC103337989, LOC103319624, LOC103331850, LOC107880643, LOC103340806, LOC103333954, LOC103322872, LOC103320649, LOC103326898, LOC103320720, LOC103319024, LOC103334091, LOC103331321, LOC103333027, LOC103334666, LOC103319148, LOC103334888, LOC103320527, LOC103328609, LOC103336581, LOC103338624, LOC103342256, LOC103341272, LOC103321169, LOC103328137,
LOC103320970, LOC103335026, LOC103331988, LOC103330872, LOC103342408, LOC103319732, LOC103324526, LOC103321936, LOC103336596, LOC103332363, LOC103339317, LOC103319871, LOC103332145, LOC103320572, LOC103342389, LOC103323797, LOC103341943, LOC103320086, LOC103327605, LOC103340457, LOC103338143, LOC103343180, LOC107880811, LOC103322559, LOC103341046,
LOC103335014, LOC103326599, LOC103343680, LOC103325390, LOC103332887, LOC103338665, LOC103342769, LOC103329824, LOC103327944, LOC103337935, LOC103342577, LOC103335095, LOC103339439, LOC103326837, LOC103336857, LOC103322905, LOC103330510, LOC103326066, LOC103321698, LOC103338147, LOC103338343, LOC103324446, LOC103329924, LOC103334149, LOC103340376,
LOC103333815, LOC103342420, LOC107880886, LOC103335098, LOC103339003, LOC103333396, LOC103340964, LOC103319996, LOC103318822, LOC107880552, LOC103326293, LOC103320446, LOC103320430, LOC103339667, LOC107881237, LOC103340101, LOC103344683, LOC103318892, LOC103323166, LOC103330798, LOC103321679, TRNAR-ACG, LOC103339828, LOC103329402, LOC103338295,
LOC103323301, LOC103330136, LOC107881340, LOC103336262, LOC103337996, LOC103340537, LOC103325024, LOC103340758, LOC103322759, LOC103327029, LOC103323846, LOC103325838, LOC103328206, LOC103338783, LOC103326733, LOC103322784, LOC103325523, LOC103333973, LOC103334820, LOC103327792, LOC103338840, LOC103320315, LOC103321919, LOC103326831, LOC103329780,
LOC103319247, LOC103342470, LOC103323290, LOC103328290, LOC107880973, LOC103319194, LOC103327250, LOC103330493, LOC103333987, LOC103323914, LOC103339711, LOC103342746, LOC103325088, LOC103318537, LOC103332055, LOC107881674, LOC107881591, LOC103320737, LOC103343858, LOC103329499, LOC103325219, LOC103334298, LOC103329245, LOC103331598, LOC103321412,
LOC103338539, LOC103326973, LOC103343278, LOC103335480, LOC103342572, LOC103328280, LOC107881968, LOC103328709, LOC107880549, LOC103323912, LOC103330575, LOC103344198, LOC103323821, LOC103339376, LOC103343218, LOC103335879, LOC103331932, LOC103325752, LOC103333701, LOC103332977, LOC103336264, LOC103336661, LOC103328390, LOC103340613, LOC103337872,
LOC103340360, LOC103333194, LOC103342516, LOC103337863, LOC103343250, LOC103336207, LOC103335145, LOC103335836, LOC103341741, LOC103335135, LOC103340586, LOC103326003, LOC103343017, LOC103322370, LOC103337700, LOC103330175, LOC107880827, LOC103327372, LOC103333231, LOC103325589, LOC103322659, LOC103328982, LOC103322543, LOC103321757, LOC103328995,
LOC107880725, LOC103322262, LOC103328751, LOC103338614, LOC103326469, LOC103336507, LOC103341177, LOC103330985, LOC107882058, LOC103343494, LOC103331270, LOC103322249, LOC103342313, LOC103335761, LOC107881348, LOC103321004, LOC103333163, LOC103325549, LOC103320201, LOC103343534, LOC103332038, LOC103327190, LOC103329196, LOC103325106, LOC103341548,
LOC103330318, LOC103339060, LOC103335162, LOC103328630, LOC107880475, LOC103333090, LOC103334354, LOC103334179, LOC103319954, LOC103322727, LOC107881735, LOC103343654, LOC103335206, LOC103344274, LOC103343076, LOC103342548, LOC103332173, LOC103332397, LOC103328895, LOC103337720, LOC103328298, LOC103329290, LOC103336178, LOC103338760, LOC103327330,
LOC103339080, LOC103326487, LOC103332261, LOC103322609, LOC103338759, LOC103321580, LOC103342643, LOC103326510, LOC103341337, LOC103319901, LOC103331428, LOC103340714, LOC103321514, LOC103328847, LOC103328347, LOC103340041, LOC103336796, LOC103320521, LOC103327004, LOC103329752, LOC103336593, LOC103328386, LOC107881742, LOC103320088, LOC103319304,
LOC103342874, LOC103341042, LOC103324159, LOC103341649, LOC103336636, LOC103327209, LOC103334758, LOC103330335, LOC103324301, LOC103328101, LOC103319642, LOC107881029, LOC103337961, LOC103334902, LOC103343360, LOC103340075, LOC103344613, LOC103342493, LOC103338411, LOC103325811, LOC103319025, LOC103339773, LOC103341075, LOC103335718, LOC107880508,
LOC103332682, LOC103319275, LOC103321537, LOC103332390, LOC103337355, LOC103335226, LOC103322796, LOC103330447, LOC103333832, LOC103343499, LOC103343224, LOC103319792, LOC107880371, LOC103335705, LOC103330519, LOC103323426, LOC103338499, LOC103338888, LOC103342457, LOC103329155, LOC103342165, LOC103331799, LOC103335746, LOC103334311, LOC103333059,
LOC103333414, LOC103334990, LOC103334970, LOC103337712, LOC103325546, LOC103333273, LOC107880719, LOC107880519, LOC103341920, LOC103325143, LOC103330714, LOC107881193, LOC103327130, LOC103330207, LOC103340641, LOC103322656, LOC103338347, LOC103331682, LOC103343246, LOC103340367, LOC103343924, LOC103325715, LOC103325396, LOC103331294, LOC103327721,
LOC103333077, LOC103333052, LOC103328056, LOC107881216, LOC103342834, LOC103320938, LOC103321430, LOC103329428, LOC103342605, LOC103320718, LOC103326530, LOC103332462, LOC103342204, LOC103343666, LOC103331627, LOC103327552, LOC103327751, LOC103325155, LOC103336931, LOC103338730, LOC103344090, LOC103318850, LOC103329251, LOC103321819, LOC103333510,
LOC103323794, LOC103342966, LOC103320058, LOC103319611, LOC103341476, LOC103328712, LOC103324069, LOC103331385, LOC107880352, LOC103320099, LOC103329220, LOC103344031, LOC107880151, LOC103340763, LOC103338427, LOC103328744, LOC103331605, LOC103339280, LOC103340485, LOC103331067, LOC103319410, LOC103330659, LOC103324252, LOC103335159, LOC103322114,
LOC103335724, LOC103341365, LOC103341496, LOC103336113, LOC103335403, LOC103327906, LOC103343064, LOC103340342, LOC103335331, LOC103337130, LOC103343779, LOC103339135, LOC103319422, LOC103339801, LOC103336525, LOC103340865, LOC103341394, LOC103337309, LOC103340683, LOC103341867, LOC103335644, LOC103321735, LOC103324371, LOC103320451, LOC103326775,
LOC103336119, LOC103322325, LOC103330323, LOC103334142, LOC103321316, LOC103335671, LOC103319308, LOC103330702, LOC103329838, LOC103323515, LOC103321720, LOC103334245, LOC103319125, LOC103329438, LOC103343564, LOC103342868, LOC103320490, LOC103323197, LOC107880980, LOC103328048, LOC103331940, LOC103329088, LOC103335802, LOC103335417, LOC103326643,
LOC103342320, LOC103337258, LOC107881957, LOC103321647, LOC103341093, LOC103338076, LOC103332116, LOC103337673, LOC103333874, LOC103343686, LOC103323675, LOC103338868, LOC103337029, LOC107880678, LOC103340135, LOC103321041, LOC103340115, LOC103338716, LOC103338124, LOC103323216, LOC107880378, LOC103336214, LOC103333824, LOC103343492, LOC103321152,
LOC103339445, LOC103341480, LOC103335628, LOC103338630, LOC103338490, LOC103332207, LOC103333984, LOC103319407, LOC103330963, LOC103343612, LOC103335440, LOC103318960, LOC103323342, LOC103328229, LOC103342957, LOC103338348, LOC103339638, LOC103323808, LOC103322492, LOC103323324, LOC103341201, LOC103336806, LOC103319501, LOC103323171, LOC103340265,
LOC103324143, LOC103333210, LOC103329981, LOC103342927, LOC103331431, LOC103343633, LOC103336517, LOC103323475, LOC103324605, LOC103341163, LOC103333657, LOC103318674, LOC103335905, LOC103325305, LOC103318941, LOC103327923, LOC103323445, LOC103335818, LOC103329057, LOC103327946, LOC103323781, LOC103339607, LOC103324368, LOC103318942, LOC103341323,
LOC103330665, LOC103342759, LOC103328340, LOC103336673, LOC103323341, LOC103323795, LOC103333537, LOC103335599, LOC103324988, LOC103344284, LOC103343299, LOC103344319, LOC103330942, LOC103322791, LOC103343266, LOC103336683, LOC103328775, LOC103325496, LOC103322165, LOC103340824, LOC103328562, LOC103326535, LOC103340939, LOC103340506, LOC103319241,
LOC103330431, LOC103331827, LOC103343041, LOC107880483, LOC103333716, LOC103323204, LOC103341585, LOC103321703, LOC103324818, LOC103339894, LOC103330669, LOC103328120, LOC103319420, LOC103338288, LOC103334382, LOC103344645, LOC103336533, LOC103319756, LOC103328033, LOC103328100, LOC103329474, LOC103338317, LOC103319753, LOC103329067, LOC103336628,
LOC103327887, LOC103320795, LOC103343418, LOC103321865, LOC103336000, LOC103337643, LOC103331993, LOC103342467, LOC103337858, LOC103320004, LOC103331770, LOC103342407, LOC103337096, LOC103334719, LOC103329691, LOC103332766, LOC103328581, LOC103334276, LOC103330531, LOC103326547, LOC103335932, LOC103340266, LOC103331853, LOC103325583, LOC103344632,
LOC107882033, LOC103339610, LOC103335300, LOC103336003, LOC103333519, LOC103332044, LOC103337768, LOC103342587, LOC103338765, LOC103337999, LOC103334510, LOC103319586, LOC103333830, LOC103322361, LOC103335680, LOC103321373, LOC103342510, LOC103320031, LOC103324733, LOC103332315, LOC103336501, LOC103334034, LOC103329974, LOC103327099, LOC103340148,
LOC103320483, LOC103337463, LOC103334064, LOC103338524, LOC103322316, LOC103341280, LOC103342911, LOC103319594, LOC103334793, LOC103336474, LOC103319443, LOC103337836, LOC103330706, LOC103323040, LOC103329980, LOC103332059, LOC103326085, LOC103335675, LOC103330465, LOC103342307, LOC103321017, LOC103324430, LOC103337665, LOC103335981, LOC103327807,
LOC103318794, LOC103322512, LOC103322534, LOC103321546, LOC103335716, LOC103341270, LOC103328510, LOC103337771, LOC103332351, LOC103321903, LOC103330181, LOC103336373, LOC103322473, LOC103333155, LOC103342560, LOC103342004, LOC103344043, LOC103338182, LOC103344236, LOC103325449, LOC103343677, LOC103331493, LOC103328853, LOC103327860, LOC107881207,
LOC103321914, LOC103327950, LOC103337527, LOC107880239, LOC103341231, LOC103329333, LOC103333303, LOC103333031, LOC103337155, LOC103321590, LOC103321930, LOC103337685, LOC103325822, LOC103320137, LOC103319816, LOC103331460, LOC103339519, LOC103323993, LOC103323354, LOC103332228, LOC103319751, LOC107881977, LOC103332265, LOC103319842, LOC103343536,
LOC103319844, LOC103323758, LOC103320181, LOC103332210, LOC103338301, LOC103342399, LOC103334043, LOC103325970, LOC103324427, LOC103319697, LOC103333729, LOC103323711, LOC103323360, LOC103322820, LOC103330014, LOC103343456, LOC103331938, LOC103342261, LOC103330101, LOC107881976, LOC103326942, LOC103334536, LOC103342005, LOC103323919, LOC103328333,
LOC103336644, LOC103324547, LOC103324253, LOC103328857, LOC107880660, LOC103343847, LOC103338246, LOC107880756, LOC103323288, LOC103334166, LOC103318800, LOC103334324, LOC103338523, LOC103321304, LOC103334075, LOC103321723, LOC103320297, LOC103337041, LOC103342512, LOC103335389, LOC103334435, LOC103329404, LOC103318594, LOC103339672, LOC103334635,
LOC103324235, LOC103325828, LOC107880135, LOC103319168, LOC103322576, LOC103319823, LOC103329221, LOC103331219, LOC103343950, LOC103326142, LOC103342035, LOC103338497, LOC103320839, LOC103339535, LOC103337629, LOC103335040, LOC103320642, LOC107880689, LOC103332564, LOC103328790, LOC103326064, LOC103340035, LOC103329774, LOC103320390, LOC103323441,
LOC103337962, LOC103339716, LOC103339608, LOC103339703, LOC103344109, LOC103339898, LOC103332325, LOC103336852, LOC103329985, LOC103325831, LOC103340570, LOC103343942, LOC103337499, LOC103333648, LOC103331569, LOC103325208, LOC103342044, LOC103332158, LOC103321555, LOC103343622, LOC103321923, LOC103321386, LOC103335496, LOC103329104, LOC103337518,
LOC103320604, LOC103321187, LOC107881465, LOC103321317, LOC103337675, LOC103333866, LOC103326999, LOC103320335, LOC103333480, LOC103320934, LOC103325964, LOC103336270, LOC103331114, LOC103322322, LOC103337017, LOC103342832, LOC103344558, LOC103333232, LOC103329275, LOC103328472, LOC103319470, LOC103319623, LOC103335827, LOC103320969, LOC103344224,
LOC103325161, LOC103336265, LOC103341878, LOC103321855, LOC103337835, LOC103327625, LOC103326420, LOC103337889, LOC103323641, LOC103339626, LOC103319365, LOC103339106, LOC103336477, LOC103338766, LOC103340340, LOC103341710, LOC103336631, LOC103326563, LOC103323512, LOC103341350, LOC103331773, LOC103323138, LOC103340732, LOC103325296, LOC103327781,
LOC103325578, LOC103334071, LOC103338053, LOC103344600, LOC103339414, LOC103326092, LOC103326816, LOC103330314, LOC103331334, LOC103324015, LOC103339261, LOC103330099, LOC103341691, LOC103332309, LOC103341957, LOC103332100, LOC103329205, LOC103322816, LOC107880257, LOC103336306, LOC103332763, LOC103330943, LOC103338594, LOC103340611, LOC103342342,
LOC103328049, LOC103343158, LOC103325153, LOC103328573, LOC103335332, LOC103325474, LOC103322331, LOC103322773, LOC103339304, LOC103332865, LOC103332523, LOC103323265, LOC103322915, LOC103326257, LOC103333218, LOC103322870, LOC103319141, LOC103328778, LOC103329529, LOC103323660, LOC103330544, LOC103322995, LOC103320993, LOC103330647, LOC103334985,
LOC103321705, LOC103341647, LOC103329904, LOC103342418, LOC103334483, LOC103335276, LOC103328526, LOC103335568, LOC103332508, LOC107880978, LOC103330500, accD, LOC107880070, LOC103337194, LOC103322077, LOC103323897, LOC103334233, LOC103337609, LOC103335275, LOC103342246, LOC103319798, LOC103338142, LOC103341495, LOC103318843, LOC103324826,
LOC103343394, LOC103343453, LOC103328998, LOC103318555, LOC103338880, LOC103319149, LOC103326810, LOC103344543, LOC103325394, LOC103336210, LOC103344364, LOC103337607, LOC103320208, LOC103323021, LOC103322152, LOC103343123, LOC103329813, LOC103340541, LOC103326398, LOC103332006, LOC103331403, LOC103343104, LOC103338390, LOC103325291, LOC103330414,
LOC103324552, LOC107881870, LOC103340394, LOC103336520, LOC103334809, LOC103327266, LOC103336663, LOC103326818, LOC103343089, LOC103327179, LOC103342636, LOC103324380, LOC103322568, LOC103319815, LOC103330027, LOC103337416, LOC103337553, LOC103331435, LOC103330122, LOC103329393, LOC103340995, LOC103335424, LOC103326328, LOC103334522, LOC103326237,
LOC103327129, LOC103329381, LOC103334090, LOC103328974, LOC103322332, LOC103329425, LOC103334114, LOC103333867, LOC103337571, LOC103327974, LOC103325520, LOC103338632, LOC103340919, LOC103335413, LOC103341782, LOC103335316, LOC103328225, LOC103328675, LOC103340913, LOC103340203, LOC103325596, LOC103332562, LOC103326199, LOC103333292, LOC103338745,
LOC103336493, LOC103339009, LOC103342486, LOC103320946, LOC103329151, LOC103321951, LOC103337024, LOC103326912, LOC103323031, LOC103331441, LOC103319860, LOC107881010, LOC103322697, LOC107880706, LOC103335410, LOC103337413, LOC103344334, LOC103335062, LOC103332018, LOC103338600, LOC103344615, LOC103335307, LOC103341074, LOC103322143, LOC103335620,
LOC107881937, LOC103338394, LOC103342632, LOC103335998, TRNAS-GCU, LOC107880249, LOC103341617, LOC103322138, LOC107881329, LOC103333022, LOC103321326, LOC103344088, LOC103338798, LOC103340646, LOC103321833, LOC103325961, LOC103333426, LOC107880513, LOC107881215, LOC103343615, LOC103340191, LOC103342014, LOC103330370, LOC103336434, LOC103330953,
LOC103343506, LOC103322849, LOC107880652, LOC103324468, LOC103327981, LOC103318933, LOC103332644, LOC103330514, LOC103330494, LOC103329869, LOC103320957, LOC103323986, LOC103334831, LOC103321384, LOC103324828, LOC107880553, LOC103326190, LOC103327663, LOC103320270, LOC103319951, LOC103326451, LOC103342362, LOC103340220, LOC103330052, LOC103329162,
LOC103325649, LOC103318543, LOC103322059, LOC103339760, LOC103337343, LOC103342683, LOC103333225, LOC103330774, LOC103326516, LOC103328507, LOC103319710, LOC103341283, LOC103332922, LOC103339194, LOC107880704, LOC103329574, LOC103334692, LOC107880372, LOC103325422, LOC103332248, LOC107880537, LOC103325073, LOC103320579, LOC103318959, LOC103328863,
LOC103329511, LOC103336792, LOC103337981, LOC103320350, LOC103338576, LOC103333113, LOC103325973, LOC103324293, LOC103340013, LOC103326647, LOC103319428, LOC103341109, LOC103325950, LOC107880383, LOC103338767, LOC103337895, LOC103327818, LOC103319263, LOC103324633, LOC103329909, LOC103320881, LOC103334361, LOC103344093, LOC103329098, LOC103321918,
LOC103322641, LOC103333501, LOC103338369, LOC103337531, LOC103326674, LOC103341409, LOC103342096, LOC103339184, LOC103332928, LOC103324515, LOC103332882, LOC103336089, LOC103324810, LOC103323061, LOC103326839, LOC103338741, LOC103334514, LOC103328408, LOC103338146, LOC103344657, LOC103340647, LOC103325378, LOC103339432, LOC103344085, LOC103329188,
LOC103329693, LOC103344542, LOC103325220, LOC103333496, LOC103337375, LOC103339976, LOC103342076, LOC103325883, LOC103343361, LOC103333962, LOC103341531, LOC103322183, LOC103343145, LOC103324866, LOC103324270, LOC103337608, LOC103340177, LOC103321336, LOC103342057, LOC103321779, LOC103326146, LOC103341447, LOC103332098, LOC103335279, LOC103336856,
LOC103335320, LOC103329391, LOC103335072, LOC103322104, LOC103341382, LOC103335423, LOC103321075, LOC103325718, LOC103328009, LOC103338407, LOC103332154, LOC103341661, LOC103344614, LOC103335622, LOC103334703, LOC103319049, LOC103325874, LOC103339116, LOC103324184, LOC103328293, LOC103340791, LOC103320875, LOC103327070, LOC103341007, LOC103329316,
LOC107881888, LOC103340606, LOC103328320, LOC103340084, LOC103333726, LOC103337043, LOC103338001, LOC107881479, LOC103326575, LOC103338475, LOC103340695, LOC103324512, LOC103333430, LOC103319898, LOC107880270, LOC103329090, LOC103341787, LOC103318894, LOC103337883, LOC103329615, LOC103330068, LOC103335890, LOC103327416, LOC103326016, LOC103322358,
LOC103329663, LOC103335205, LOC103340178, LOC103327269, LOC103323925, LOC103327579, LOC103319574, LOC103328854, LOC103322184, LOC103331803, LOC107881564, LOC103343931, LOC103334272, LOC103320781, LOC103332558, LOC103340757, LOC103319321, LOC103318955, LOC103327487, LOC103323382, LOC103327413, LOC103329895, LOC103321928, LOC103318626, LOC103326866,
LOC103338598, LOC103326664, LOC103340544, LOC103327861, LOC103338071, LOC103339268, LOC103333285, LOC103338915, LOC103320990, LOC103330683, LOC103343274, LOC103343003, LOC103336405, LOC103324753, LOC103331180, LOC103324566, LOC103326542, LOC103322904, LOC103329832, LOC103338492, LOC103333771, LOC103343828, LOC107881619, LOC103339764, LOC103332239,
LOC103336149, LOC103335583, LOC103336195, LOC103332328, LOC103337885, LOC103343501, LOC103343665, LOC103324467, LOC103325318, LOC103342141, LOC103339786, LOC103328403, LOC103335529, LOC107880531, LOC103336633, LOC103322239, LOC103325397, LOC103336148, LOC103338112, LOC103320345, LOC103325493, LOC103318821, LOC103321315, LOC103320125, LOC107880776,
LOC103332651, LOC103335252, LOC103328776, LOC103343372, LOC103338933, LOC103325674, LOC103333979, LOC103325326, LOC103333321, LOC103340019, LOC103343077, LOC103336152, LOC103334874, LOC103318813, LOC103325978, LOC103318624, LOC103321904, LOC103333983, LOC103325078, LOC103333277, LOC103329708, LOC103328358, LOC107880485, LOC103327062, LOC103319477,
LOC103333145, LOC103319280, LOC103321709, LOC103332293, LOC103335140, LOC103326069, LOC103328610, LOC103336623, LOC103342504, LOC103340414, LOC103331452, LOC103331900, LOC103331399, LOC103327393, LOC103324025, LOC103338324, LOC103336742, LOC103331512, LOC103339659, LOC103335126, LOC103330759, LOC103342327, LOC103328943, LOC103327435, LOC103327273,
LOC103318848, LOC103326691, LOC103337218, LOC103337103, LOC103339332, LOC103324404, LOC103325863, LOC103326068, LOC103328702, LOC103331698, LOC103342826, LOC103329826, LOC103342277, LOC103330880, LOC103332170, LOC103344519, LOC103323217, LOC103318842, LOC103331051, LOC103325497, LOC103340025, LOC103343966, LOC103342266, LOC103321142, LOC107881016,
LOC103334329, LOC103334092, LOC103322918, LOC103339526, LOC103336479, LOC103344422, LOC103335198, LOC103330267, LOC103336576, LOC103318907, LOC103333378, LOC103333326, LOC103323639, LOC103322060, LOC103333369, LOC103324320, LOC103324242, LOC103342275, LOC107881110, LOC103338826, LOC103331201, LOC103340546, LOC103320246, LOC107882025, LOC103330366,
LOC103343398, LOC107881421, LOC103334607, LOC103340062, LOC103329623, LOC103336863, LOC103339181, LOC103325122, LOC103334906, LOC103325217, LOC103332054, LOC103342494, LOC103320694, LOC103336010, LOC103327258, LOC103337642, LOC103323108, LOC103342935, LOC103339752, LOC103342324, LOC103338352, LOC103326580, LOC103320158, LOC103335672, LOC103336929,
LOC103332673, LOC103320068, LOC103331461, LOC103332615, LOC103322446, LOC107881716, LOC103338966, LOC103335545, LOC107880518, LOC103331613, LOC103326710, LOC103321398, LOC103333033, LOC103325094, LOC103328767, LOC103339159, LOC103334320, LOC103336393, LOC103335955, LOC103336139, LOC103322649, LOC103326936, LOC103337176, LOC103343014, LOC103322515

Regulon: LOC103331940 targets
